D-alanine biosynthesis in Immundisolibacter cernigliae

Class: Amino-acid biosynthesis. Proteins placed by automatic annotation (unreviewed entries).

Sub-pathway: D-alanine from L-alanine
Step 1 of 1: alanine racemase (EC 5.1.1.1). Genes: PG2T_06300 (A0A1B1YXJ2)
  L-alanine = D-alanine [RHEA:20249]
